One subsystem of EMBL GEMs Devosia geojensis BD c194, a genome-scale metabolic model of Devosia geojensis BD c194: 3 reactions and 4 genes.
The model file names no subsystems; reactions are grouped by the subsystem or pathway that their identifiers have in BiGG, VMH, KEGG or MetaCyc, so a group may be only a fragment of its pathway.

reaction | equation | compartment | EC | gene rule | PMID
Pyruvate carboxylase | ATP + Bicarbonate + Pyruvate -> ADP + H+ + Oxaloacetate + Phosphate | cytosol | 6.4.1.1 | WP_046109368.1 | -
Pyruvate dehydrogenase (dihydrolipoamide dehydrogenase) reversible | NAD+ + Dihydrolipoamide -> H+ + NADH + Lipoamide | cytosol | 1.8.1.4 | WP_046107929.1 or WP_046110058.1 | -
Oxoglutarate dehydrogenase (lipoamide) | 2-Oxoglutarate + H+ + Lipoamide <-> CO2 + S Succinyldihydrolipoamide | cytosol | 1.2.4.2 | WP_046110558.1 | -

Subsystem: TCA cycle